Flavobacterium sp. KACC 22758
=============================

Carbohydrate-active enzymes of this genome, by CAZy family (locus or protein name [GenBank protein]).
Taxonomy ID: 3025667
Lineage: cellular organisms; Bacteria; Pseudomonadati; FCB group; Bacteroidota/Chlorobiota group; Bacteroidota; Flavobacteriia; Flavobacteriales; Flavobacteriaceae; Flavobacterium; unclassified Flavobacterium
Glycoside Hydrolases (GH) in 157 proteins; GlycosylTransferases (GT) in 60 proteins; Polysaccharide Lyases (PL) in 12 proteins; Carbohydrate Esterases (CE) in 17 proteins; Carbohydrate-Binding Modules (CBM) in 34 proteins

GH1 (1): PQ462_17960 [WDF58601.1]
GH2 (13): PQ462_14635 [WDF57956.1]; PQ462_05330 [WDF60782.1]; PQ462_22830 [WDF59533.1]; PQ462_05615 [WDF60839.1]; PQ462_14005 [WDF57831.1]; PQ462_14500 [WDF57929.1]; PQ462_10500 [WDF61801.1]; PQ462_12545 [WDF57545.1]; PQ462_09020 (GalA) [WDF61509.1]; PQ462_14495 [WDF57928.1]; PQ462_10465 [WDF61794.1]; PQ462_05255 [WDF60767.1]; PQ462_13875 [WDF57805.1]
GH2+CBMnc+CBM97 (1): PQ462_13880 [WDF57806.1]
GH3 (12): PQ462_08970 [WDF61499.1]; PQ462_05680 [WDF60850.1]; PQ462_12855 (BglX) [WDF57607.1]; PQ462_08310 (BglX) [WDF61367.1]; PQ462_02825 [WDF60310.1]; PQ462_12965 [WDF57629.1]; PQ462_12920 [WDF57620.1]; PQ462_17750 [WDF58559.1]; PQ462_05350 [WDF60786.1]; PQ462_22810 [WDF59529.1]; PQ462_02810 [WDF60308.1]; PQ462_18500 (BglX) [WDF58705.1]
GH5 (4): PQ462_05245 [WDF60765.1]; PQ462_18420 [WDF58689.1]; PQ462_22805 [WDF59528.1]; PQ462_18480 [WDF58701.1]
GH8 (2): PQ462_00020 [WDF59766.1]; PQ462_12890 [WDF57614.1]
GH10 (3): PQ462_05120 [WDF60740.1]; PQ462_12880 [WDF57612.1]; PQ462_05600 [WDF60836.1]
GH13 (5): PQ462_01975 [WDF60145.1]; PQ462_04870 [WDF60698.1]; PQ462_08075 [WDF61320.1]; PQ462_01005 [WDF59958.1]; PQ462_01980 [WDF60146.1]
GH13+CBM26 (1): PQ462_00995 [WDF59957.1]
GH16 (3): PQ462_08315 (fragment) [WDF61368.1]; PQ462_07260 [WDF61160.1]; PQ462_12885 [WDF57613.1]
GH16+CBM102+CBM102+CBM102+CBM108+CBM32 (1): PQ462_14395 [WDF57909.1]
GH18 (3): PQ462_16395 [WDF58297.1]; PQ462_10980 [WDF61889.1]; PQ462_17440 [WDF58498.1]
GH18+CBM6 (1): PQ462_14385 [WDF57907.1]
GH18+CE4+GT2 (1): PQ462_19980 [WDF58985.1]
GH18+GH18 (1): PQ462_16370 (ChiA) [WDF58292.1]
GH20 (4): PQ462_05335 [WDF60783.1]; PQ462_17695 [WDF58548.1]; PQ462_22285 [WDF59425.1]; PQ462_16375 [WDF58293.1]
GH23+CBM50+CBM50+CBM50 (1): PQ462_23785 [WDF59722.1]
GH25 (1): PQ462_20440 [WDF59073.1]
GH26 (3): PQ462_18475 [WDF58700.1]; PQ462_12465 [WDF57530.1]; PQ462_18455 [WDF58696.1]
GH27 (2): PQ462_10505 [WDF61802.1]; PQ462_18425 [WDF58690.1]
GH28 (7): PQ462_10485 [WDF61798.1]; PQ462_14860 [WDF57996.1]; PQ462_14815 [WDF57987.1]; PQ462_14070 [WDF57844.1]; PQ462_13935 [WDF57817.1]; PQ462_14650 [WDF57959.1]; PQ462_10480 [WDF61797.1]
GH29 (2): PQ462_05280 [WDF60772.1]; PQ462_05340 [WDF60784.1]
GH30 (3): PQ462_02805 [WDF60307.1]; PQ462_02800 [WDF60306.1]; PQ462_02820 [WDF60309.1]
GH30+CBM13 (1): PQ462_04625 [WDF60653.1]
GH31 (2): PQ462_12350 [WDF57514.1]; PQ462_22825 [WDF59532.1]
GH33 (2): PQ462_05365 [WDF60789.1]; PQ462_13895 [WDF57809.1]
GH37 (1): PQ462_01270 [WDF60011.1]
GH39 (1): PQ462_22815 [WDF59530.1]
GH43 (6): PQ462_05260 [WDF60768.1]; PQ462_05270 [WDF60770.1]; PQ462_13930 [WDF57816.1]; PQ462_05250 [WDF60766.1]; PQ462_08320 [WDF61369.1]; PQ462_05130 [WDF60742.1]
GH43+CBM91 (4): PQ462_12950 [WDF57626.1]; PQ462_22795 [WDF59526.1]; PQ462_12925 [WDF57621.1]; PQ462_14825 [WDF57989.1]
GH43+GH43 (1): PQ462_10510 [WDF61803.1]
GH50 (1): PQ462_05610 [WDF60838.1]
GH51 (2): PQ462_10490 [WDF61799.1]; PQ462_00485 [WDF59858.1]
GH55 (1): PQ462_20025 [WDF58993.1]
GH64+CBM13+CBM6 (1): PQ462_14390 [WDF57908.1]
GH65 (1): PQ462_01995 [WDF60149.1]
GH67 (1): PQ462_05105 [WDF60738.1]
GH73+CBM50 (1): PQ462_04665 [WDF60661.1]
GH78 (2): PQ462_13900 [WDF57810.1]; PQ462_14020 [WDF57834.1]
GH87 (1): PQ462_10025 [WDF61708.1]
GH88 (2): PQ462_14490 [WDF57927.1]; PQ462_07115 [WDF61131.1]
GH89 (1): PQ462_10415 [WDF61784.1]
GH92 (7): PQ462_12535 [WDF57543.1]; PQ462_10430 [WDF61787.1]; PQ462_10435 [WDF61788.1]; PQ462_05345 [WDF60785.1]; PQ462_05300 [WDF60776.1]; PQ462_12540 [WDF57544.1]; PQ462_06880 [WDF61085.1]
GH95 (3): PQ462_13910 [WDF57812.1]; PQ462_10495 [WDF61800.1]; PQ462_22790 [WDF59525.1]
GH97 (6): PQ462_18490 [WDF58703.1]; PQ462_01990 [WDF60148.1]; PQ462_22820 [WDF59531.1]; PQ462_12915 [WDF57619.1]; PQ462_15200 [WDF58064.1]; PQ462_01000 [WDF62173.1]
GH99 (1): PQ462_15205 [WDF58065.1]
GH105 (4): PQ462_14835 [WDF57991.1]; PQ462_14690 [WDF57967.1]; PQ462_14830 [WDF57990.1]; PQ462_14840 [WDF57992.1]
GH106 (2): PQ462_14000 [WDF57830.1]; PQ462_14685 [WDF57966.1]
GH115 (1): PQ462_12935 [WDF57623.1]
GH117 (1): PQ462_14665 [WDF57962.1]
GH125 (1): PQ462_12530 [WDF57542.1]
GH127 (1): PQ462_13980 [WDF57826.1]
GH130 (5): PQ462_19865 [WDF58962.1]; PQ462_18465 [WDF58698.1]; PQ462_14210 [WDF57872.1]; PQ462_05310 [WDF60778.1]; PQ462_15130 [WDF58050.1]
GH137 (1): PQ462_14010 [WDF57832.1]
GH138 (1): PQ462_13885 [WDF57807.1]
GH139 (1): PQ462_13990 [WDF57828.1]
GH140 (1): PQ462_13940 [WDF57818.1]
GH141 (1): PQ462_14065 [WDF57843.1]
GH142 (1): PQ462_13905 [WDF57811.1]
GH143 (1): PQ462_13925 [WDF57815.1]
GH144 (1): PQ462_08300 [WDF61365.1]
GH146 (1): PQ462_12930 [WDF57622.1]
GH171 (2): PQ462_17735 [WDF58556.1]; PQ462_17685 [WDF58546.1]
GHnc (2): PQ462_09525 [WDF61610.1]; PQ462_06395 [WDF60989.1]
GT2 (22): PQ462_20580 [WDF59099.1]; PQ462_21205 [WDF59221.1]; PQ462_19595 [WDF58909.1]; PQ462_20685 [WDF59119.1]; PQ462_08605 [WDF61426.1]; PQ462_20640 [WDF59110.1]; PQ462_07680 [WDF61241.1]; PQ462_01890 [WDF60128.1]; PQ462_07700 [WDF61245.1]; PQ462_20560 [WDF59095.1]; PQ462_20555 [WDF59094.1]; PQ462_21820 [WDF59335.1]; PQ462_11470 [WDF61985.1]; PQ462_18635 [WDF58732.1]; PQ462_06305 [WDF60971.1]; PQ462_20570 [WDF59097.1]; PQ462_00295 [WDF59820.1]; PQ462_17870 [WDF58583.1]; PQ462_07690 [WDF61243.1]; PQ462_13070 [WDF57649.1]; PQ462_00095 [WDF59780.1]; PQ462_06310 [WDF60972.1]
GT4 (13): PQ462_20470 [WDF59077.1]; PQ462_20545 [WDF59092.1]; PQ462_15135 [WDF58051.1]; PQ462_00085 [WDF59778.1]; PQ462_20105 [WDF59009.1]; PQ462_16505 (BshA) [WDF58318.1]; PQ462_07650 [WDF61235.1]; PQ462_09365 [WDF61578.1]; PQ462_07670 [WDF61239.1]; PQ462_13315 [WDF57697.1]; PQ462_00075 [WDF59776.1]; PQ462_20490 [WDF59081.1]; PQ462_20475 [WDF59078.1]
GT5 (2): PQ462_12365 [WDF57517.1]; PQ462_23085 (fragment) [WDF59584.1]
GT9 (3): PQ462_00130 (fragment) [WDF59787.1]; PQ462_03580 [WDF60458.1]; PQ462_07685 [WDF61242.1]
GT19 (1): PQ462_02140 (LpxB) [WDF60177.1]
GT28 (1): PQ462_04065 (MurG) [WDF60550.1]
GT30 (1): PQ462_03640 [WDF60468.1]
GT51 (4): PQ462_23440 [WDF59655.1]; PQ462_23110 [WDF59589.1]; PQ462_02650 (PbpC) [WDF60278.1]; PQ462_22095 (MtgA) [WDF59388.1]
GT119 (2): PQ462_02270 (RodA) [WDF60203.1]; PQ462_04060 [WDF60549.1]
GT121 (1): PQ462_12025 [WDF62088.1]
GTnc (9): PQ462_06290 [WDF60968.1]; PQ462_20565 [WDF59096.1]; PQ462_20675 [WDF59117.1]; PQ462_20650 [WDF59112.1]; PQ462_02740 [WDF60295.1]; PQ462_20130 [WDF59014.1]; PQ462_06295 [WDF60969.1]; PQ462_20550 (fragment) [WDF59093.1]; PQ462_07210 [WDF61150.1]
PL1 (6): PQ462_13985 [WDF57827.1]; PQ462_08245 [WDF61354.1]; PQ462_07925 [WDF61290.1]; PQ462_07360 [WDF61178.1]; PQ462_13950 [WDF57820.1]; PQ462_13960 [WDF57822.1]
PL1+CBM77 (1): PQ462_01110 [WDF59979.1]
PL10 (1): PQ462_14075 (PelA) [WDF57845.1]
PL10+CE8 (1): PQ462_14820 (PelA) [WDF57988.1]
PL11 (1): PQ462_14620 [WDF57953.1]
PL29 (1): PQ462_14470 [WDF57923.1]
PL36 (1): PQ462_10105 [WDF61723.1]
CE4 (2): PQ462_03115 [WDF60368.1]; PQ462_00330 [WDF59827.1]
CE6+CEnc (1): PQ462_12940 [WDF57624.1]
CE8 (1): PQ462_13975 [WDF57825.1]
CE9 (1): PQ462_13340 (NagA) [WDF57701.1]
CE11 (1): PQ462_11555 [WDF62000.1]
CE12 (1): PQ462_14810 [WDF57986.1]
CE12+CE12 (1): PQ462_14640 [WDF57957.1]
CE14 (1): PQ462_17240 (Bshb1) [WDF58460.1]
CE19 (1): PQ462_13915 [WDF57813.1]
CE20 (4): PQ462_13995 [WDF57829.1]; PQ462_14670 [WDF57963.1]; PQ462_22800 [WDF59527.1]; PQ462_18505 [WDF58706.1]
CBM6 (1): PQ462_09285 [WDF61562.1]
CBM13+CBM6 (1): PQ462_14380 [WDF57906.1]
CBM48+GH13 (1): PQ462_12355 (GlgB) [WDF57515.1]
CBM50 (2): PQ462_20245 [WDF59037.1]; PQ462_16235 [WDF58265.1]
CBM50+CBM50+CBM50 (1): PQ462_04900 [WDF60704.1]
CBM50+CBM50+CBM50+CBM50 (2): PQ462_06985 [WDF61106.1]; PQ462_06980 [WDF61105.1]
CBM50+GH104 (1): PQ462_00905 [WDF59939.1]
CBM67+GH78 (1): PQ462_13920 [WDF57814.1]
CBM98+CBM48+GH13 (1): PQ462_02030 [WDF60156.1]
CBM102 (1): PQ462_07250 [WDF61158.1]
CBM103+GH16 (1): PQ462_07255 [WDF61159.1]
CBMnc (2): PQ462_05315 [WDF60779.1]; PQ462_13310 [WDF57696.1]